Viral life cycle - HIV-1 - Candidatus Protofrankia datiscae
KEGG pathway fsy03250
Organism: Candidatus Protofrankia datiscae (Prokaryotes > Bacteria > Actinomycetota > Protofrankia)
Projected from a reference pathway through KEGG orthologs, so not all of it need apply to this organism.
Class: Genetic Information Processing > Information processing in viruses

Genes
FsymDg_0185: Peptidylprolyl isomerase [K03767; EC 5.2.1.8]
